Regulon: LOC106334628 targets
Species: Brassica oleracea
Database: PlantRegMap
Product: AP2-like ethylene-responsive transcription factor AIL7
Method: promoter motif matches that lie in conserved elements or pass the FunTFBS conservation filter

Targets with a functional binding site (FunTFBS) (16):
LOC106293205 LOC106296904 LOC106299086 LOC106300773 LOC106303486 LOC106310085 LOC106318526 LOC106319435 LOC106326930 LOC106329803 LOC106330162 LOC106330625 LOC106334910 LOC106336459 LOC106338920 LOC106341828

Targets with a motif in a conserved element (176):
LOC106297181, LOC106307696, LOC106312436, LOC106331686, LOC106335410, LOC106294049, LOC106300999, TRNAQ-CUG, LOC106309783, LOC106331560, LOC106296426, LOC106312191, LOC106319834, LOC106299917, LOC106306380, LOC106318636, LOC106333189, LOC106325170, LOC106316492, LOC106325530, LOC106318439, LOC106296223, LOC106320304, LOC106321136, LOC106299317,
LOC106341929, LOC106336643, LOC106342858, LOC106298944, LOC106325542, LOC106315306, LOC106335979, LOC106317800, LOC106295743, LOC106335815, LOC106331326, LOC106321080, LOC106327980, LOC106328982, LOC106327094, LOC106309248, LOC106328095, LOC106296369, LOC106303718, LOC106301624, TRNAW-CCA, LOC106343404, LOC106314205, LOC106342052, LOC106339101,
LOC106295870, LOC106329801, LOC106336055, orf161, LOC106304460, LOC106336514, LOC106318054, LOC106306075, LOC106333090, LOC106294807, LOC106310721, LOC106326695, LOC106310069, LOC106335777, LOC106331724, LOC106342493, LOC106293567, LOC106323495, LOC106311561, LOC106312767, LOC106333725, LOC106327154, LOC106331872, LOC106337385, LOC106315051,
LOC106343733, LOC106335937, LOC106312541, orf100b, orf448, LOC106307318, LOC106310158, LOC106294863, LOC106315127, LOC106326880, LOC106324346, LOC106316498, LOC106339586, LOC106300344, LOC106342489, LOC106307557, LOC106301792, LOC106331806, LOC106321845, LOC106301800, LOC106314512, LOC106307335, LOC106312500, LOC106292675, LOC106314813,
LOC106319189, LOC106324561, LOC106301077, LOC106333522, LOC106339141, LOC106292538, LOC106337396, LOC106318206, LOC106309403, LOC106318264, LOC106344570, LOC106325665, LOC106343400, LOC106330564, LOC106320264, LOC106315811, LOC106312183, LOC106327327, LOC106295050, LOC106318194, LOC106341506, LOC106331341, LOC106322088, LOC106340063, LOC106309793,
LOC106316851, LOC106309642, LOC106329662, LOC106299916, rrn18, LOC106334599, LOC106301713, LOC106341928, LOC106304661, LOC106307226, LOC106322746, LOC106303754, LOC106312277, LOC106313470, LOC106310372, LOC106342831, LOC106317801, LOC106297998, LOC106298986, LOC106334351, LOC106301748, LOC106317925, LOC106308947, LOC106313436, nad1,
LOC106322591, LOC106322717, LOC106315808, LOC106318618, TRNAK-UUU, LOC106336518, LOC106317926, LOC106343429, LOC106321335, LOC106311803, LOC106296583, LOC106335071, LOC106309975, LOC106298254, LOC106318001, LOC106310960, LOC106317209, LOC106312249, LOC106312366, LOC106306735, LOC106339500, LOC106339353, LOC106320900, LOC106323126, LOC106335932,
LOC106338181
